Organism: Arabidopsis thaliana
Source: MapMan bin assignment (PLAZA 5.0)

Genes assigned to this bin (2):
- WCRKC1 (WCRKC thioredoxin 1)
- WCRKC2 (WCRKC thioredoxin 2)

MapMan bin: Redox homeostasis > thiol-based redox regulation > thioredoxin activities > plastidial thioredoxin (WCRKC)
Identifier: 10.4.3.9
Parent bin: Redox homeostasis > thiol-based redox regulation > thioredoxin activities
